Organism: Ramlibacter lithotrophicus. Proteins placed by automatic annotation (unreviewed entries).

Member: phenylacetate--CoA ligase (EC 6.2.1.30). Genes: paaF (RAMLITH_18030, A0A7X6DIC1), RAMLITH_19270 (A0A7X6DJ34)
  2-phenylacetate + ATP + CoA = phenylacetyl-CoA + AMP + diphosphate [RHEA:20956]

Pathway: phenylacetate degradation (aromatic compound metabolism) in Ramlibacter lithotrophicus.
